Pathway: RNA degradation - Vreelandella venusta MA-ZP17-13
KEGG pathway hvn03018
Organism: Vreelandella venusta MA-ZP17-13 (Prokaryotes > Bacteria > other Gammaproteobacteria > Vreelandella)
Derived from the reference map by orthology, which does not show that the pathway is active here.
Class: Genetic Information Processing > Folding, sorting and degradation

Genes
  EI420_13640: RNA pyrophosphohydrolase [K08311; EC 3.6.1.-]
  EI420_11835: ribonuclease E [K08300; EC 3.1.26.12]
  rhlB (EI420_11650): ATP-dependent RNA helicase RhlB [K03732; EC 5.6.2.7]
  EI420_03485: phosphopyruvate hydratase [K01689; EC 4.2.1.11]
  pnp (EI420_01680): polyribonucleotide nucleotidyltransferase [K00962; EC 2.7.7.8]
  EI420_07605: DEAD/DEAH box helicase [K11927; EC 5.6.2.7]
  EI420_08730: DEAD/DEAH box helicase [K11927; EC 5.6.2.7]
  EI420_14210: ribonuclease R [K12573; EC 3.1.13.1]
  EI420_04455: DEAD/DEAH box helicase [K05592; EC 5.6.2.7]
  EI420_02835: RecQ family ATP-dependent DNA helicase [K03654; EC 5.6.2.4]
  rho (EI420_02625): transcription termination factor Rho [K03628]
  EI420_07600: transcription termination factor Rho [K03628]
  EI420_08610: ribonuclease J [K12574; EC 3.1.-.-]
  dnaK (EI420_01530): molecular chaperone DnaK [K04043]
  groL (EI420_10620): chaperonin GroEL [K04077; EC 5.6.1.7]
  EI420_12325: RNA chaperone Hfq [K03666]
  ppk1 (EI420_16680): polyphosphate kinase 1 [K00937; EC 2.7.4.1]
  pcnB (EI420_01715): polynucleotide adenylyltransferase PcnB [K00970; EC 2.7.7.19]
